Organism: Arthrobacter psychrochitiniphilus. Proteins placed by automatic annotation (unreviewed entries).

Sub-pathway: glycine from L-serine
Step 1 of 1: glycine hydroxymethyltransferase (EC 2.1.2.1). Genes: glyA (CVS29_02355, A0A2V3DXX1)
  (6R)-5,10-methylene-5,6,7,8-tetrahydrofolate + glycine + H2O = (6S)-5,6,7,8-tetrahydrofolate + L-serine [RHEA:15481]

Pathway: glycine biosynthesis (amino-acid biosynthesis) in Arthrobacter psychrochitiniphilus.
